MapMan bin: External stimuli response > temperature > heat response > transcriptional regulator (HsfA1)
Species: Physcomitrium patens
Database: MapMan bin assignment (PLAZA 5.0)
Identifier: 26.4.2.1
Parent bin: External stimuli response > temperature > heat response

Genes assigned to this bin (3):
- LOC112284762 (heat stress transcription factor A-2e)
- LOC112285723 (heat stress transcription factor A-1b)
- LOC112278867 (heat stress transcription factor A-1b)
